Organism: Lysobacter spongiicola DSM 21749. Proteins placed by automatic annotation (unreviewed entries).

Sub-pathway: dimethylallyl diphosphate from (2E)-4-hydroxy-3-methylbutenyl diphosphate
Step 1 of 1: 4-hydroxy-3-methylbut-2-enyl diphosphate reductase (EC 1.17.7.4). Genes: ispH (SAMN02745674_00591, A0A1T4MTI0)
  isopentenyl diphosphate + 2 oxidized [2Fe-2S]-[ferredoxin] + H2O = (2E)-4-hydroxy-3-methylbut-2-enyl diphosphate + 2 reduced [2Fe-2S]-[ferredoxin] + 2 H(+) [RHEA:24488]
  dimethylallyl diphosphate + 2 oxidized [2Fe-2S]-[ferredoxin] + H2O = (2E)-4-hydroxy-3-methylbut-2-enyl diphosphate + 2 reduced [2Fe-2S]-[ferredoxin] + 2 H(+) [RHEA:24825]

Pathway: dimethylallyl diphosphate biosynthesis (isoprenoid biosynthesis) in Lysobacter spongiicola DSM 21749.
